A KEGG organism pathway
Organism: Actinia tenebrosa (Australian red waratah sea anemone) (Eukaryotes > Animals > other Eumetazoa > Cnidarians)
Projected from a reference pathway through KEGG orthologs, so not all of it need apply to this organism.

[Interactions and regulation (reference wiring, genes placed by orthology)]
* 116297591 [PORCN] activates 116304376 [WNT2] group (116304376 [WNT2], 116295598 [WNT3], 116292346 [WNT4], 116306338 [WNT5], 116298349 [WNT6], 116289203 [WNT7], 116306330 [WNT7], 116290125 [WNT8], 116290147 [WNT8], 116299738 [WNT8], 116298359 [WNT10], 116302502 [WNT11], 116286671 [WNT16], 116291217 [WNT1]).
* 116304376 [WNT2] group activates 116305314 [FZD4] group (116305314 [FZD4], 116302493 [FZD5_8], 116292065 [FZD5_8], 116302452 [FZD1_7], 116305302 [FZD9_10]) and 116296159 [LRP5_6] group (116296159 [LRP5_6], 116304160 [LRP5_6], 116304620 [LRP5_6], 116305056 [LRP5_6], 116290200 [LRP5_6]).
* 116296159 [LRP5_6] group binds 116305314 [FZD4] group.
* 116305314 [FZD4] group acts indirectly on 116297530 [DVL].
* 116297530 [DVL] inhibits 116304269 [GSK3B].
* 116297530 [DVL] binds 116296898 [CSNK2A]/116302782 [CSNK2B]/116304948 [CSNK2B].
* 116304269 [GSK3B] inhibits 116295444 [CTNNB1] by phosphorylation.
* 116295444 [CTNNB1] activates 116297634 [TCF7].
* 116297634 [TCF7] induces expression of 116288923 [MYC], 116296388 [JUN]/116290086 [JUN]/116293414 [JUN] and 116305033 [CCND2].
* 116295821 [NOTUM] group (116295821 [NOTUM], 116288821 [NOTUM], 116297794 [NOTUM], 116297799 [NOTUM], 116308459 [NOTUM], 116300968 [NOTUM]) inhibits 116304376 [WNT2] group.
* 116300893 [SFRP1]/116297310 [FRZB] inhibits 116304376 [WNT2] group and 116305314 [FZD4] group.
* 116288440 [ZNRF3] inhibits 116305314 [FZD4] group.
* 116293512 [PKA] binds 116302730 [PSEN1].
* 116293512 [PKA] inhibits 116304269 [GSK3B].
* 116293512 [PKA] phosphorylates 116295444 [CTNNB1].
* 116302730 [PSEN1] activates 116295444 [CTNNB1].
* 116299233 [CSNK1A]/116307008 [CSNK1A] binds 116299498 [AXIN2] and 116295444 [CTNNB1].
* 116299498 [AXIN2] binds 116297530 [DVL], 116304269 [GSK3B], 116298456 [APC] and 116295444 [CTNNB1].
* 116298456 [APC] binds 116295444 [CTNNB1] and 116297530 [DVL].
* 116302330 [MAP3K7] phosphorylates 116287864 [NLK].
* 116287864 [NLK] inhibits 116297634 [TCF7] by phosphorylation.
* 116286719 [SIRT1] inhibits 116295444 [CTNNB1].
* 116289581 [RUVBL1] binds 116297634 [TCF7] and 116295444 [CTNNB1].
* 116298459 [SMAD4]/116307566 [SMAD4] activates 116297634 [TCF7].
* 116296060 [EP300] binds 116297634 [TCF7].
* 116288347 [WIF1] inhibits 116304376 [WNT2] group.
* 116297002 [BAMBI] activates 116296159 [LRP5_6] group and 116305314 [FZD4] group by binding.
* 116297002 [BAMBI] activates 116297530 [DVL].
* 116307891 [APCDD1] inhibits 116304376 [WNT2] group and 116296159 [LRP5_6] group.
* 116304980 [NKD] activates 116297530 [DVL].
* 116304980 [NKD] inhibits 116297530 [DVL].
* 116297530 [DVL] acts indirectly on 116303415 [RAC1]/116302690 [RAC1]/116288414 [RAC1].
* 116297530 [DVL] binds 116303846 [VANGL] and 116301238 [PRICKLE].
* 116301238 [PRICKLE] binds 116303846 [VANGL].
* 116303415 [RAC1]/116302690 [RAC1]/116288414 [RAC1] activates 116298847 [JNK].
* 116289264 [SENP2] inhibits 116297530 [DVL].
* 116298456 [APC] binds 116297636 [SKP1].
* 116297636 [SKP1] binds 116300786 [TBL1].
* 116300786 [TBL1] binds 116298456 [APC].
* 116300786 [TBL1] ubiquitinates 116295444 [CTNNB1].
* 116306430 [SIAH1] binds 116299389 [CACYBP] and 116295444 [CTNNB1].
* 116299389 [CACYBP] binds 116297636 [SKP1].
* 116308969 [FBXW1_11] ubiquitinates 116295444 [CTNNB1].
* 116308969 [FBXW1_11] binds 116297636 [SKP1].
* 116297636 [SKP1] binds 116296640 [CUL1].
* 116296640 [CUL1] binds 116291507 [RBX1].
* 116301007 [SOX17] inhibits 116297634 [TCF7].
* 116290564 [GRO] inhibits 116297634 [TCF7].
* 116290008 [CTNND2] inhibits 116297634 [TCF7].
* 116295250 [RHOA]/116305465 [RHOA] acts indirectly on 116298847 [JNK].
* 116295250 [RHOA]/116305465 [RHOA] dissociates from 116307050 [DAAM].
* 116295250 [RHOA]/116305465 [RHOA] activates 116305730 [ROCK2].
* 116307050 [DAAM] binds 116297530 [DVL].
* 116302502 [WNT11] activates 116305314 [FZD4] group.
* 116305314 [FZD4] group binds 116286807 [GPC4]/116286808 [GPC4], 116296021 [ROR1] group (116296021 [ROR1], 116298867 [ROR1], 116300645 [ROR1], 116293076 [ROR2]) and 116302522 [RYK].
* 116307580 [INVS] binds 116297530 [DVL].
* 116306338 [WNT5] activates 116305314 [FZD4] group.
* 116305314 [FZD4] group acts indirectly on 116289092 [PLCB]/116289094 [PLCB].
* 116289092 [PLCB]/116289094 [PLCB] is linked to 116289403 [CAMK2] group (116289403 [CAMK2], 116298642 [CAMK2], 116292797 [CAMK2], 116302108 [CAMK2]), 116299393 [PPP3C]/116302602 [PPP3R] and 116297255 [PRKCA] via Calcium cation.

[Genes]
* 116297591: protein-serine O-palmitoleoyltransferase porcupine-like [K00181; EC 2.3.1.250]
* 116291217: protein Wnt-1-like [K03209]
* 116304376: protein Wnt-2b-A-like [K00182]
* 116295598: protein Wnt-3a-like [K00312]
* 116292346: protein Wnt-4-like [K00408]
* 116306338: protein Wnt-5b-like isoform X1 [K00444]
* 116298349: protein Wnt-1-like [K00445]
* 116289203: protein Wnt-1-like [K00572]
* 116306330: protein Wnt-7a-like isoform X1 [K00572]
* 116290125: protein Wnt-8b-like [K00714]
* 116290147: protein Wnt-8b-like [K00714]
* 116299738: LOW QUALITY PROTEIN: protein Wnt-2-like [K00714]
* 116298359: protein Wnt-10a-like [K01357]
* 116302502: protein Wnt-4-like [K01384]
* 116286671: protein Wnt-16-like [K01558]
* 116295821: palmitoleoyl-protein carboxylesterase notum1a-like [K19882; EC 3.1.1.98]
* 116288821: pectin acetylesterase 7-like [K19882; EC 3.1.1.98]
* 116297794: uncharacterized protein LOC116297794 [K19882; EC 3.1.1.98]
* 116297799: pectin acetylesterase 7-like [K19882; EC 3.1.1.98]
* 116308459: palmitoleoyl-protein carboxylesterase NOTUM-like [K19882; EC 3.1.1.98]
* 116300968: carboxylesterase notum2-like [K19882; EC 3.1.1.98]
* 116288347: uncharacterized protein LOC116288347 [K01691]
* 116300893: secreted frizzled-related protein 1-like [K02166]
* 116297310: secreted frizzled-related protein 3-like [K25481]
* 116298719: lutropin-choriogonadotropic hormone receptor-like isoform X1 [K08399]
* 116288440: E3 ubiquitin-protein ligase ZNRF3-like isoform X1 [K16273; EC 2.3.2.27]
* 116302452: frizzled-1-like [K02432]
* 116305314: frizzled-4-like [K02354]
* 116302493: uncharacterized protein LOC116302493 [K02375]
* 116292065: frizzled-5-like [K02375]
* 116305302: frizzled-9-like [K02842]
* 116296159: sushi, von Willebrand factor type A, EGF and pentraxin domain-containing protein 1-like [K03068]
* 116304160: low-density lipoprotein receptor-related protein 4-like [K03068]
* 116304620: low-density lipoprotein receptor-related protein 6-like [K03068]
* 116305056: uncharacterized protein LOC116305056 isoform X1 [K03068]
* 116290200: uncharacterized protein LOC116290200 [K03068]
* 116297002: uncharacterized protein LOC116297002 [K10162]
* 116307891: protein APCDD1-like [K25812]
* 116297530: segment polarity protein dishevelled homolog DVL-3-like isoform X1 [K02353]
* 116296898: casein kinase II subunit alpha-like isoform X1 [K03097; EC 2.7.11.1]
* 116302782: casein kinase II subunit beta-like [K03115]
* 116304948: casein kinase II subunit beta [K03115]
* 116304980: protein naked cuticle homolog 2-like isoform X1 [K03213]
* 116289264: uncharacterized protein LOC116289264 [K03345; EC 3.4.22.68]
* 116304269: glycogen synthase kinase-3 beta-like [K03083; EC 2.7.11.26]
* 116295444: catenin beta-like [K02105]
* 116299498: axin-1-like [K04385]
* 116298456: uncharacterized protein LOC116298456 isoform X1 [K02085]
* 116299233: casein kinase I [K08957; EC 2.7.11.1]
* 116307008: casein kinase I-like [K08957; EC 2.7.11.1]
* 116297634: protein pangolin, isoforms A/H/I/S-like isoform X1 [K02620]
* 116286231: protein chibby homolog 1-like [K23402]
* 116296258: uncharacterized protein LOC116296258 [K26734]
* 116286719: NAD-dependent protein deacetylase sirtuin-1-like [K11411; EC 2.3.1.286]
* 116301007: transcription factor SOX-21-like [K04495]
* 116290564: transducin-like enhancer protein 1 isoform X1 [K04497]
* 116290008: uncharacterized protein LOC116290008 [K23491]
* 116296060: CREB-binding protein-like [K04498; EC 2.3.1.48]
* 116289581: ruvB-like 1 [K04499; EC 5.6.2.4]
* 116298459: mothers against decapentaplegic homolog 4-like isoform X1 [K04501]
* 116307566: histone-lysine N-methyltransferase 2C-like [K04501]
* 116296256: mothers against decapentaplegic homolog 3-like [K23605]
* 116302330: mitogen-activated protein kinase kinase kinase 7-like [K04427; EC 2.7.11.25]
* 116287864: serine/threonine-protein kinase NLK-like [K04468; EC 2.7.11.24]
* 116288923: transcriptional regulator Myc-A-like [K04377]
* 116296388: uncharacterized protein LOC116296388 [K04448]
* 116290086: transcription factor AP-1-like [K04448]
* 116293414: transcription factor jun-D-like [K04448]
* 116305033: G1/S-specific cyclin-D2-like [K10151]
* 116302730: presenilin-1-like [K04505; EC 3.4.23.-]
* 116293512: cAMP-dependent protein kinase catalytic subunit 1-like isoform X1 [K04345; EC 2.7.11.11]
* 116306430: E3 ubiquitin-protein ligase SIAH1-like [K04506; EC 2.3.2.27]
* 116299389: calcyclin-binding protein-like [K04507]
* 116297636: S-phase kinase-associated protein 1 [K03094]
* 116300786: F-box-like/WD repeat-containing protein TBL1X [K04508]
* 116308969: F-box/WD repeat-containing protein 1A-like isoform X1 [K03362]
* 116296640: cullin-1-like [K03347]
* 116291507: RING-box protein 1 [K03868; EC 2.3.2.32]
* 116286807: glypican-4-like [K08110]
* 116286808: glypican-6-like [K08110]
* 116296021: inactive tyrosine-protein kinase transmembrane receptor ROR1-like isoform X1 [K05122; EC 2.7.10.1]
* 116298867: uncharacterized protein LOC116298867 [K05122; EC 2.7.10.1]
* 116300645: tyrosine-protein kinase transmembrane receptor ROR2-like [K05122; EC 2.7.10.1]
* 116293076: uncharacterized protein LOC116293076 [K05123; EC 2.7.10.1]
* 116302522: tyrosine-protein kinase RYK-like isoform X1 [K05128; EC 2.7.10.1]
* 116303846: vang-like protein 2-B [K04510]
* 116301238: protein prickle-like isoform X1 [K04511]
* 116307580: inversin-like isoform X1 [K19626]
* 116307050: disheveled-associated activator of morphogenesis 2-like [K04512]
* 116295250: GTP-binding protein RHO1-like [K04513]
* 116305465: ras-like GTP-binding protein RHO [K04513]
* 116305730: rho-associated protein kinase 2-like isoform X1 [K17388; EC 2.7.11.39]
* 116303415: ras-related C3 botulinum toxin substrate 1 [K04392]
* 116302690: ras-related C3 botulinum toxin substrate 1-like [K04392]
* 116288414: cdc42 homolog [K04392]
* 116298847: stress-activated protein kinase JNK-like isoform X1 [K04440; EC 2.7.11.24]
* 116289092: 1-phosphatidylinositol 4,5-bisphosphate phosphodiesterase beta-4-like [K05858; EC 3.1.4.11]
* 116289094: 1-phosphatidylinositol 4,5-bisphosphate phosphodiesterase beta-1-like isoform X1 [K05858; EC 3.1.4.11]
* 116289403: calcium/calmodulin-dependent protein kinase type II delta chain-like isoform X1 [K04515; EC 2.7.11.17]
* 116298642: calcium/calmodulin-dependent protein kinase type II-like [K04515; EC 2.7.11.17]
* 116292797: calcium/calmodulin-dependent protein kinase type II subunit delta-like [K04515; EC 2.7.11.17]
* 116302108: calcium/calmodulin-dependent protein kinase type II subunit delta-like isoform X1 [K04515; EC 2.7.11.17]
* 116299393: serine/threonine-protein phosphatase 2B catalytic subunit alpha isoform-like [K04348; EC 3.1.3.16]
* 116302602: calcineurin subunit B-like [K06268]
* 116295216: calcineurin subunit
* 116297255: protein kinase [K02677; EC 2.7.11.13]

The pathway described above: Wnt signaling pathway - Actinia tenebrosa (Australian red waratah sea anemone)
KEGG pathway aten04310
Class: Environmental Information Processing > Signal transduction
